Protein translocation > nucleus > nucleocytoplasmic transport > nuclear pore complex (NPC) > outer ring > scaffold nucleoporin (SEH1)
Miscanthus sinensis, MapMan bin assignment (PLAZA 5.0)

Identifier: 23.5.1.1.1.7
Parent bin: Protein translocation > nucleus > nucleocytoplasmic transport > nuclear pore complex (NPC) > outer ring

Genes assigned to this bin (2):
- Misin06G199900
- MisinT270000
